One subsystem of Paraburkholderia_fungorum_MAG_03__testmultiplegenomes_RAST_fbamodel_SEED_model (TheMEMOLab/SalmonMicrobialGenomeAtlas_SMGA), a genome-scale metabolic model of Paraburkholderia fungorum: 17 reactions and 36 genes.
The model file names no subsystems; reactions are grouped by the subsystem or pathway that their identifiers have in BiGG, VMH, KEGG or MetaCyc, so a group may be only a fragment of its pathway.

reaction | equation | compartment | EC | gene rule | PMID
5-Amino-2-oxopentanoate:2-oxoglutarate aminotransferase | 2-Oxoglutarate + L-histidinol-phosphate <-> L-Glutamate + imidazole acetol-phosphate | cytosol_0 | 2.6.1.9 | (Paraburkholderia_fungorum_MAG_03__testmultiplegenomes.RAST.CDS.3327 or Paraburkholderia_fungorum_MAG_03__testmultiplegenomes.RAST.CDS.4926) and Paraburkholderia_fungorum_MAG_03__testmultiplegenomes.RAST.CDS.3690 | -
N-Formyl-L-glutamate amidohydrolase | H2O + N-Formyl-L-glutamate <-> L-Glutamate + Formate | cytosol_0 | 3.5.1.68 | Paraburkholderia_fungorum_MAG_03__testmultiplegenomes.RAST.CDS.388 | -
N-Formimino-L-glutamate formiminohydrolase | L-Glutamate + Formamide -> H2O + N-Formimino-L-glutamate | cytosol_0 | 3.5.3.8 | Paraburkholderia_fungorum_MAG_03__testmultiplegenomes.RAST.CDS.2258 | -
N-Formimino-L-glutamate iminohydrolase | H2O + N-Formimino-L-glutamate <-> NH3 + N-Formyl-L-glutamate | cytosol_0 | 3.5.3.13 | Paraburkholderia_fungorum_MAG_03__testmultiplegenomes.RAST.CDS.389 | -
1 5 phospho D ribosyl ATP diphosphate phospho alpha D ribosyl transferase | ATP + PRPP -> PPi + H+ + Phosphoribosyl-ATP | cytosol_0 | 2.4.2.17 | Paraburkholderia_fungorum_MAG_03__testmultiplegenomes.RAST.CDS.1728 or Paraburkholderia_fungorum_MAG_03__testmultiplegenomes.RAST.CDS.3325 | -
Phosphoribosyl-ATP pyrophosphohydrolase | H2O + Phosphoribosyl-ATP -> PPi + 2 H+ + Phosphoribosyl-AMP | cytosol_0 | 3.6.1.31 | Paraburkholderia_fungorum_MAG_03__testmultiplegenomes.RAST.CDS.3334 | -
1-(5-phospho-D-ribosyl)-AMP 1,6-hydrolase | H2O + Phosphoribosyl-AMP <-> phosphoribosylformiminoaicar-phosphate | cytosol_0 | 3.5.4.19 | Paraburkholderia_fungorum_MAG_03__testmultiplegenomes.RAST.CDS.3333 | -
N 5 Phospho D ribosylformimino 5 amino 1 5 phospho D ribosyl 4 imidazolecarboxamide ketol isomerase | H+ + phosphoribosylformiminoaicar-phosphate <-> phosphoribulosylformimino-AICAR-phosphate | cytosol_0 | 5.3.1.16 | Paraburkholderia_fungorum_MAG_03__testmultiplegenomes.RAST.CDS.3331 | -
Imidazole-glycerol-3-phosphate synthase | L-Glutamine + phosphoribulosylformimino-AICAR-phosphate -> L-Glutamate + 2 H+ + D-erythro-imidazol-glycerol-phosphate + AICAR | cytosol_0 | 2.4.2.-, 4.1.3.-, 4.3.2.10 | Paraburkholderia_fungorum_MAG_03__testmultiplegenomes.RAST.CDS.3330 or Paraburkholderia_fungorum_MAG_03__testmultiplegenomes.RAST.CDS.3332 | -
D-erythro-1-(Imidazol-4-yl)glycerol 3-phosphate hydro-lyase | D-erythro-imidazol-glycerol-phosphate -> H2O + imidazole acetol-phosphate | cytosol_0 | 4.2.1.19 | Paraburkholderia_fungorum_MAG_03__testmultiplegenomes.RAST.CDS.3328 | -
L-Histidinol-phosphate phosphohydrolase | H2O + L-histidinol-phosphate -> Phosphate + L-Histidinol | cytosol_0 | 3.1.3.15 | Paraburkholderia_fungorum_MAG_03__testmultiplegenomes.RAST.CDS.848 | -
L-Histidinol:NAD+ oxidoreductase | NAD + L-Histidinol <-> NADH + H+ + L-Histidinal | cytosol_0 | 1.1.1.23 | Paraburkholderia_fungorum_MAG_03__testmultiplegenomes.RAST.CDS.3326 | -
L-Histidinal:NAD+ oxidoreductase | H2O + NAD + L-Histidinal -> NADH + 2 H+ + L-Histidine | cytosol_0 | 1.1.1.23 | Paraburkholderia_fungorum_MAG_03__testmultiplegenomes.RAST.CDS.3326 | -
L histidine ammonia lyase urocanate forming | L-Histidine -> NH3 + Urocanate | cytosol_0 | 4.3.1.3 | Paraburkholderia_fungorum_MAG_03__testmultiplegenomes.RAST.CDS.5518 or Paraburkholderia_fungorum_MAG_03__testmultiplegenomes.RAST.CDS.394 | -
4,5-Dihydro-4-oxo-5-imidazolepropanoate hydro-lyase | H+ + 4-Imidazolone-5-propanoate <-> H2O + Urocanate | cytosol_0 | 4.2.1.49 | Paraburkholderia_fungorum_MAG_03__testmultiplegenomes.RAST.CDS.392 | -
4-imidazolone-5-propanoate amidohydrolase | H2O + H+ + 4-Imidazolone-5-propanoate -> N-Formimino-L-glutamate | cytosol_0 | 3.5.2.7 | Paraburkholderia_fungorum_MAG_03__testmultiplegenomes.RAST.CDS.390 | -
Imidazole acetaldehyde:NAD+ oxidoreductase | H2O + NAD + Imidazole acetaldehyde -> NADH + 2 H+ + 4-Imidazoleacetate | cytosol_0 | 1.2.1.3 | Paraburkholderia_fungorum_MAG_03__testmultiplegenomes.RAST.CDS.5110 or Paraburkholderia_fungorum_MAG_03__testmultiplegenomes.RAST.CDS.3574 or Paraburkholderia_fungorum_MAG_03__testmultiplegenomes.RAST.CDS.5297 or Paraburkholderia_fungorum_MAG_03__testmultiplegenomes.RAST.CDS.4203 or Paraburkholderia_fungorum_MAG_03__testmultiplegenomes.RAST.CDS.5239 or Paraburkholderia_fungorum_MAG_03__testmultiplegenomes.RAST.CDS.6371 or Paraburkholderia_fungorum_MAG_03__testmultiplegenomes.RAST.CDS.6638 or Paraburkholderia_fungorum_MAG_03__testmultiplegenomes.RAST.CDS.1120 or Paraburkholderia_fungorum_MAG_03__testmultiplegenomes.RAST.CDS.6065 or Paraburkholderia_fungorum_MAG_03__testmultiplegenomes.RAST.CDS.4312 or Paraburkholderia_fungorum_MAG_03__testmultiplegenomes.RAST.CDS.3573 or Paraburkholderia_fungorum_MAG_03__testmultiplegenomes.RAST.CDS.5956 or Paraburkholderia_fungorum_MAG_03__testmultiplegenomes.RAST.CDS.5848 or Paraburkholderia_fungorum_MAG_03__testmultiplegenomes.RAST.CDS.3015 or Paraburkholderia_fungorum_MAG_03__testmultiplegenomes.RAST.CDS.6050 or Paraburkholderia_fungorum_MAG_03__testmultiplegenomes.RAST.CDS.2176 | -

Genes: Paraburkholderia_fungorum_MAG_03__testmultiplegenomes.RAST.CDS.3327, Paraburkholderia_fungorum_MAG_03__testmultiplegenomes.RAST.CDS.4926, Paraburkholderia_fungorum_MAG_03__testmultiplegenomes.RAST.CDS.3690, Paraburkholderia_fungorum_MAG_03__testmultiplegenomes.RAST.CDS.5518, Paraburkholderia_fungorum_MAG_03__testmultiplegenomes.RAST.CDS.394, Paraburkholderia_fungorum_MAG_03__testmultiplegenomes.RAST.CDS.389, Paraburkholderia_fungorum_MAG_03__testmultiplegenomes.RAST.CDS.1728, Paraburkholderia_fungorum_MAG_03__testmultiplegenomes.RAST.CDS.3325, Paraburkholderia_fungorum_MAG_03__testmultiplegenomes.RAST.CDS.848, Paraburkholderia_fungorum_MAG_03__testmultiplegenomes.RAST.CDS.3326, Paraburkholderia_fungorum_MAG_03__testmultiplegenomes.RAST.CDS.388, Paraburkholderia_fungorum_MAG_03__testmultiplegenomes.RAST.CDS.3333, Paraburkholderia_fungorum_MAG_03__testmultiplegenomes.RAST.CDS.3331, Paraburkholderia_fungorum_MAG_03__testmultiplegenomes.RAST.CDS.390, Paraburkholderia_fungorum_MAG_03__testmultiplegenomes.RAST.CDS.3330, Paraburkholderia_fungorum_MAG_03__testmultiplegenomes.RAST.CDS.3332, Paraburkholderia_fungorum_MAG_03__testmultiplegenomes.RAST.CDS.5110, Paraburkholderia_fungorum_MAG_03__testmultiplegenomes.RAST.CDS.3574, Paraburkholderia_fungorum_MAG_03__testmultiplegenomes.RAST.CDS.5297, Paraburkholderia_fungorum_MAG_03__testmultiplegenomes.RAST.CDS.4203, Paraburkholderia_fungorum_MAG_03__testmultiplegenomes.RAST.CDS.5239, Paraburkholderia_fungorum_MAG_03__testmultiplegenomes.RAST.CDS.6371, Paraburkholderia_fungorum_MAG_03__testmultiplegenomes.RAST.CDS.6638, Paraburkholderia_fungorum_MAG_03__testmultiplegenomes.RAST.CDS.1120, Paraburkholderia_fungorum_MAG_03__testmultiplegenomes.RAST.CDS.6065, Paraburkholderia_fungorum_MAG_03__testmultiplegenomes.RAST.CDS.4312, Paraburkholderia_fungorum_MAG_03__testmultiplegenomes.RAST.CDS.3573, Paraburkholderia_fungorum_MAG_03__testmultiplegenomes.RAST.CDS.5956, Paraburkholderia_fungorum_MAG_03__testmultiplegenomes.RAST.CDS.5848, Paraburkholderia_fungorum_MAG_03__testmultiplegenomes.RAST.CDS.3015, Paraburkholderia_fungorum_MAG_03__testmultiplegenomes.RAST.CDS.6050, Paraburkholderia_fungorum_MAG_03__testmultiplegenomes.RAST.CDS.2176, Paraburkholderia_fungorum_MAG_03__testmultiplegenomes.RAST.CDS.2258, Paraburkholderia_fungorum_MAG_03__testmultiplegenomes.RAST.CDS.3334, Paraburkholderia_fungorum_MAG_03__testmultiplegenomes.RAST.CDS.392, Paraburkholderia_fungorum_MAG_03__testmultiplegenomes.RAST.CDS.3328

Subsystem: Histidine metabolism